# Galactose metabolism - Pseudomonas allii To-1
KEGG pathway pdal00052
Organism: Pseudomonas allii To-1 (Prokaryotes > Bacteria > other Gammaproteobacteria > Pseudomonadales)
The steps and any description are KEGG's general ones. This genome's genes are matched to them by orthology.
Only part of this genome's gene assignments is listed here.
Class: Metabolism > Carbohydrate metabolism

[Reactions]
D-Glucose 1-phosphate <=> alpha-D-Glucose 6-phosphate (R00959, EC 5.4.2.2). Catalysed by phosphoglucomutase: pgm (PALTO1_28630).
